Organism: Herminiimonas arsenicoxydans. Proteins placed by automatic annotation (unreviewed entries).

Member: aconitate hydratase (EC 4.2.1.3); 2-methylcitrate dehydratase (EC 4.2.1.79). Genes: prpD (HEAR3268, A4GA38)
  citrate = D-threo-isocitrate [RHEA:10336]
  (2S,3S)-2-methylcitrate = 2-methyl-cis-aconitate + H2O [RHEA:17725]

Pathway: propanoate degradation (organic acid metabolism) in Herminiimonas arsenicoxydans.
